Menaquinone biosynthesis in Gimesia panareensis

Class: Quinol/quinone metabolism. Proteins placed by automatic annotation (unreviewed entries).

Sub-pathway: menaquinol from 1,4-dihydroxy-2-naphthoate
Step 2 of 2: demethylmenaquinone methyltransferase (EC 2.1.1.163). Genes: ubiE_1 (Enr10x_10690, A0A517Q2G6)
  a 2-demethylmenaquinol + S-adenosyl-L-methionine = a menaquinol + S-adenosyl-L-homocysteine + H(+) [RHEA:42640]

Not placed at a step:
Member: aminodeoxyfutalosine synthase (EC 2.5.1.120). Genes: mqnE_2 (Enr10x_50740, A0A517QDM5)
  3-[(1-carboxyvinyl)-oxy]benzoate + S-adenosyl-L-methionine + H2O = 6-amino-6-deoxyfutalosine + hydrogencarbonate + L-methionine + H(+) [RHEA:33075]
Member: cyclic dehypoxanthinyl futalosine synthase (EC 1.21.98.1). Genes: mqnE_1 (Enr10x_05540, A0A517Q0V2)
  dehypoxanthine futalosine + S-adenosyl-L-methionine = cyclic dehypoxanthinylfutalosinate + 5'-deoxyadenosine + L-methionine + H(+) [RHEA:33083]
Member: 5,8-dihydroxy-2-naphthoate synthase (EC 4.1.99.29). Genes: mqnD (Enr10x_55360, A0A518AEW0)
  cyclic dehypoxanthinylfutalosinate = 1,4-dihydroxy-6-naphthoate + dihydroxyacetone [RHEA:33087]
Member: chorismate dehydratase (EC 4.2.1.151). Genes: mqnA (Enr10x_05530, A0A517Q0T2)
  chorismate = 3-[(1-carboxyvinyl)-oxy]benzoate + H2O [RHEA:40051]
Other members. Genes: menC (Enr10x_25590, A0A517Q6K1)
